DUMP biosynthesis in Branchiostoma belcheri

Class: Pyrimidine metabolism. Proteins placed by automatic annotation (unreviewed entries).

Sub-pathway: dUMP from dCTP (dUTP route)
Step 2 of 2: dUTP diphosphatase (EC 3.6.1.23). Genes: LOC109468884 (A0A6P4YZT1)
  dUTP + H2O = dUMP + diphosphate + H(+) [RHEA:10248]
